Organism: Mus musculus
Source: Rat Genome Database disease ontology annotations
Evidence codes: ISO sequence orthology

Genes annotated directly (3):
- Eda (ectodysplasin-A): ISO from ClinVar PMID:25741868
- Evc2 (EvC ciliary complex subunit 2): ISO from ClinVar PMID:25741868
- Wnt10a (WNT family member 10A): ISO from ClinVar PMID:23401279

Disease: Selective Tooth Agenesis 2
Identifier: DOID:9002747
Synonyms: HYD2; Hypodontia-Oligodontia 2; STHAG2
Parent terms: is a tooth agenesis
